Organism: Microdochium bolleyi. Proteins placed by automatic annotation (unreviewed entries).

Sub-pathway: (S)-malate from isocitrate
Step 2 of 2: malate synthase (EC 2.3.3.9). Genes: Micbo1qcDRAFT_187861 (A0A136JA21)
  glyoxylate + acetyl-CoA + H2O = (S)-malate + CoA + H(+) [RHEA:18181]

Pathway: glyoxylate cycle (carbohydrate metabolism) in Microdochium bolleyi.
